Secondary metabolism > terpenoids > isoprenyl diphosphate biosynthesis > geranyl diphosphate synthase complex > regulatory subunit SSU/IDS12
Secale cereale, MapMan bin assignment (PLAZA 5.0)

Identifier: 9.1.3.1.2
Parent bin: Secondary metabolism > terpenoids > isoprenyl diphosphate biosynthesis > geranyl diphosphate synthase complex

Genes assigned to this bin (1):
- GWHGASIY032629
